AGORA2 Coprococcus comes ATCC 27758: Exchange/demand reaction
Organism: Coprococcus comes ATCC 27758
136 reactions and 130 genes.

- ATP + H2O -> ADP + H+ + phosphate in the cytosol. Demand for ATP, Cytosolic, no gene assigned. MetaNetX MNXR892.
- -> DNA replication in the cytosol. DNA replication, encoded by 470146.3.peg.1093 or (470146.3.peg.1144 and 470146.3.peg.2113) or (470146.3.peg.1321 and 470146.3.peg.1322 and 470146.3.peg.1325 and 470146.3.peg.1326 and 470146.3.peg.220 and 470146.3.peg.471) or (470146.3.peg.1372 and 470146.3.peg.1377) or 470146.3.peg.1395 or 470146.3.peg.162 or (470146.3.peg.1678 and 470146.3.peg.1679) or (470146.3.peg.195 and 470146.3.peg.196) or (470146.3.peg.1966 and 470146.3.peg.441 and 470146.3.peg.442) or (470146.3.peg.1994 and 470146.3.peg.203 and 470146.3.peg.2549) or 470146.3.peg.2455 or 470146.3.peg.2473 or 470146.3.peg.2704 or (470146.3.peg.2812 and 470146.3.peg.736) or (470146.3.peg.2898 and 470146.3.peg.2899) or 470146.3.peg.2969 or 470146.3.peg.3126 or (470146.3.peg.334 and 470146.3.peg.335) or (470146.3.peg.388 and 470146.3.peg.389 and 470146.3.peg.390).
- -> Protein biosynthesis in the cytosol. Protein biosynthesis, encoded by (470146.3.peg.1000 and 470146.3.peg.995) or (470146.3.peg.1090 and 470146.3.peg.1091) or (470146.3.peg.1307 and 470146.3.peg.197 and 470146.3.peg.202 and 470146.3.peg.204 and 470146.3.peg.2288 and 470146.3.peg.2289) or 470146.3.peg.1320 or 470146.3.peg.1435 or (470146.3.peg.1509 and 470146.3.peg.1510) or 470146.3.peg.1685 or (470146.3.peg.1817 and 470146.3.peg.1818 and 470146.3.peg.1819 and 470146.3.peg.1820 and 470146.3.peg.1821 and 470146.3.peg.1822 and 470146.3.peg.1823 and 470146.3.peg.1824 and 470146.3.peg.1825 and 470146.3.peg.1826 and 470146.3.peg.1827 and 470146.3.peg.1828 and 470146.3.peg.1829 and 470146.3.peg.1830 and 470146.3.peg.1831 and 470146.3.peg.1832 and 470146.3.peg.1833 and 470146.3.peg.1835 and 470146.3.peg.1837 and 470146.3.peg.1844 and 470146.3.peg.1846 and 470146.3.peg.1847 and 470146.3.peg.1848 and 470146.3.peg.1850 and 470146.3.peg.2146) or (470146.3.peg.1834 and 470146.3.peg.1836 and 470146.3.peg.1845 and 470146.3.peg.2158 and 470146.3.peg.58) or (470146.3.peg.2029 and 470146.3.peg.2030 and 470146.3.peg.500) or (470146.3.peg.2101 and 470146.3.peg.2103 and 470146.3.peg.2104 and 470146.3.peg.2105) or 470146.3.peg.2159 or (470146.3.peg.2269 and 470146.3.peg.2273 and 470146.3.peg.2275 and 470146.3.peg.2276 and 470146.3.peg.2523) or (470146.3.peg.2839 and 470146.3.peg.2840) or (470146.3.peg.2853 and 470146.3.peg.784) or 470146.3.peg.2883 or (470146.3.peg.2999 and 470146.3.peg.3000 and 470146.3.peg.3001) or 470146.3.peg.3067 or 470146.3.peg.3089 or 470146.3.peg.3124 or 470146.3.peg.3215 or (470146.3.peg.342 and 470146.3.peg.343) or 470146.3.peg.374 or 470146.3.peg.393 or (470146.3.peg.541 and 470146.3.peg.542) or 470146.3.peg.622 or 470146.3.peg.733 or 470146.3.peg.744 or (470146.3.peg.934 and 470146.3.peg.936).
- -> RNA transcription in the cytosol. RNA transcription, encoded by 470146.3.peg.1319 and 470146.3.peg.1680 and 470146.3.peg.1849 and 470146.3.peg.189 and 470146.3.peg.2277 and 470146.3.peg.2278 and 470146.3.peg.2279 and 470146.3.peg.2900 and 470146.3.peg.383 and 470146.3.peg.734 and 470146.3.peg.758 and 470146.3.peg.997.
Boundary reactions, cytosol, leaves the system: 4-Hydroxy-benzyl alcohol; Biotin; 5-Deoxyadenosine; teichuronic acid (GlcA + GalNac, 45 repeating unit); [ThiS protein].
Boundary reactions, cytosol, both ways: 4,5-dihydroxy-2,3-pentanedione; Produced biomass; 5,6-Dimethylbenzimidazole; Sulfur; Thiocarboxy-[ThiS protein].
Boundary reactions, extracellular space, both ways: 12-Dehydrocholate; trans-4-hydroxy-L-proline; chenodeoxycholate; L-cysteate(1-); L-cystine; Acetate; N-acetyl-D-glucosamine; Adenosylcobalamin; L-alanine; L-alanyl-L-aspartate; L-alanyl-L-glutamine; L-alanyl-L-glutamate; L-alanylglycine; L-alanyl-L-histidine; L-alanyl-L-leucine; L-alanyl-L-threonine; L-arabinose; L-arginine; Biotin; Butyrate; butanesulfonate; calcium(2+); Cob(I)alamin; Cob(II)alamin; Cadmium; L-cysteinylglycine; Cholate; Chloride; Carbon dioxide; Co2+; chromate; cytosine; Cu2+; L-cysteine; Dextrin; glycochenodeoxycholate; 2-deoxy-D-ribose; ethanesulfonate; Fe2+; Fe3+; Formate; D-Fructose; D-Galactose; glycocholate; D-glucose; L-glutamine; L-glutamate; Glycine; Glycyl-L-asparagine; Glycyl-L-aspartate; Glycerol; Glycerol 3-phosphate; Gly-Cys; Glycyl-L-glutamine; Glycyl-L-glutamate; Glycylleucine; Glycyl-L-methionine; Glycylphenylalanine; Glycylproline; Glycyl-L-tyrosine; Oxidized glutathione; Reduced glutathione; proton; Water; hexanesulfonate; Hg2+; Hypoxanthine; Indole; Isethionic acid; potassium; Kestose (2 fru, 1 glc inulin-type fructo-oligosaccharide); Kestopentaose (4 fru, 1 glc inulin-type fructo-oligosaccharide); Kestotetraose (3 fru, 1 glc inulin-type fructo-oligosaccharide); D-lactate; L-lactate; Lactulose; Lactose; Maltose; mannotriose (beta-1,4); Melibiose; L-methionine; L-methionyl-L-alanine; magnesium; Mn2+; 3-(n-Morpholino)Propanesulfonic Acid; methanesulfonate; Sodium; Nicotinate; Ammonium; Nitrate; O2; Ornithine; Lead; p-Cresol; L-phenylalanine; hydrogenphosphate; (R)-Pantothenate; Propionate; Putrescine; Pyridoxal; Pyridoxine; Raffinose; Reduced riboflavin; D-ribose; Riboflavin; sulfate; Spermidine; starch, structure 1 (1,6-{7[1,4-Glc], 4[1,4-Glc]}); starch, structure 2 (1,6-{2[1,4-Glc], [1,4-Glc]}); Stachyose; Succinate; Sucrose; sulfoacetate; Taurine; taurocholate; taurochenodeoxycholate; Thiamin; L-threonine; L-tryptophan; Xanthine; aldehydo-D-xylose; Zinc.

Genes: 470146.3.peg.1093, 470146.3.peg.1144, 470146.3.peg.2113, 470146.3.peg.1321, 470146.3.peg.1322, 470146.3.peg.1325, 470146.3.peg.1326, 470146.3.peg.220, 470146.3.peg.471, 470146.3.peg.1372, 470146.3.peg.1377, 470146.3.peg.1395, 470146.3.peg.162, 470146.3.peg.1678, 470146.3.peg.1679, 470146.3.peg.195, 470146.3.peg.196, 470146.3.peg.1966, 470146.3.peg.441, 470146.3.peg.442, 470146.3.peg.1994, 470146.3.peg.203, 470146.3.peg.2549, 470146.3.peg.2455, 470146.3.peg.2473, 470146.3.peg.2704, 470146.3.peg.2812, 470146.3.peg.736, 470146.3.peg.2898, 470146.3.peg.2899, 470146.3.peg.2969, 470146.3.peg.3126, 470146.3.peg.334, 470146.3.peg.335, 470146.3.peg.388, 470146.3.peg.389, 470146.3.peg.390, 470146.3.peg.1000, 470146.3.peg.995, 470146.3.peg.1090, 470146.3.peg.1091, 470146.3.peg.1307, 470146.3.peg.197, 470146.3.peg.202, 470146.3.peg.204, 470146.3.peg.2288, 470146.3.peg.2289, 470146.3.peg.1320, 470146.3.peg.1435, 470146.3.peg.1509, 470146.3.peg.1510, 470146.3.peg.1685, 470146.3.peg.1817, 470146.3.peg.1818, 470146.3.peg.1819, 470146.3.peg.1820, 470146.3.peg.1821, 470146.3.peg.1822, 470146.3.peg.1823, 470146.3.peg.1824, 470146.3.peg.1825, 470146.3.peg.1826, 470146.3.peg.1827, 470146.3.peg.1828, 470146.3.peg.1829, 470146.3.peg.1830, 470146.3.peg.1831, 470146.3.peg.1832, 470146.3.peg.1833, 470146.3.peg.1835, 470146.3.peg.1837, 470146.3.peg.1844, 470146.3.peg.1846, 470146.3.peg.1847, 470146.3.peg.1848, 470146.3.peg.1850, 470146.3.peg.2146, 470146.3.peg.1834, 470146.3.peg.1836, 470146.3.peg.1845, 470146.3.peg.2158, 470146.3.peg.58, 470146.3.peg.2029, 470146.3.peg.2030, 470146.3.peg.500, 470146.3.peg.2101, 470146.3.peg.2103, 470146.3.peg.2104, 470146.3.peg.2105, 470146.3.peg.2159, 470146.3.peg.2269, 470146.3.peg.2273, 470146.3.peg.2275, 470146.3.peg.2276, 470146.3.peg.2523, 470146.3.peg.2839, 470146.3.peg.2840, 470146.3.peg.2853, 470146.3.peg.784, 470146.3.peg.2883, 470146.3.peg.2999, 470146.3.peg.3000, 470146.3.peg.3001, 470146.3.peg.3067, 470146.3.peg.3089, 470146.3.peg.3124, 470146.3.peg.3215, 470146.3.peg.342, 470146.3.peg.343, 470146.3.peg.374, 470146.3.peg.393, 470146.3.peg.541, 470146.3.peg.542, 470146.3.peg.622, 470146.3.peg.733, 470146.3.peg.744, 470146.3.peg.934, 470146.3.peg.936, 470146.3.peg.1319, 470146.3.peg.1680, 470146.3.peg.1849, 470146.3.peg.189, 470146.3.peg.2277, 470146.3.peg.2278, 470146.3.peg.2279, 470146.3.peg.2900, 470146.3.peg.383, 470146.3.peg.734, 470146.3.peg.758, 470146.3.peg.997